16bestgem Scytosiphon promiscuus MALE: D-myo-inositol (3,4,5,6)-tetrakisphosphate biosynthesis
Organism: Scytosiphon promiscuus
3 reactions and 5 genes.

reaction | equation | compartment | EC | gene rule | PMID
ATP:1D-myo-inositol-1,3,4-trisphosphate 6-phosphotransferase | D-myo-inositol (1,3,4)-trisphosphate + ATP => H+ + D-myo-inositol (1,3,4,6)-tetrakisphosphate + ADP | cytosol | - | (S_promiscuus_M_contig20_5903_1) or (S_promiscuus_M_contig14_3019_1) or (S_promiscuus_M_contig27_7902_1) or (S_promiscuus_M_contig57_15737_1) | -
ATP:1D-myo-inositol-1,3,4,6-tetrakisphosphate 5-phosphotransferase | D-myo-inositol (1,3,4,6)-tetrakisphosphate + ATP => H+ + D-myo-inositol 1,3,4,5,6-pentakisphosphate + ADP | cytosol | - | S_promiscuus_M_contig23_6704_1 | -
ATP:1D-myo-inositol-3,4,5,6-tetrakisphosphate 1-phosphotransferase | D-myo-inositol (3,4,5,6)-tetrakisphosphate + ATP <=> H+ + D-myo-inositol 1,3,4,5,6-pentakisphosphate + ADP | cytosol | - | (S_promiscuus_M_contig20_5903_1) or (S_promiscuus_M_contig57_15737_1) | -

Genes: S_promiscuus_M_contig20_5903_1, S_promiscuus_M_contig14_3019_1, S_promiscuus_M_contig27_7902_1, S_promiscuus_M_contig57_15737_1, S_promiscuus_M_contig23_6704_1